Organism: Prosthecochloris aestuarii DSM 271. Proteins placed by automatic annotation (unreviewed entries).

Sub-pathway: lipid IV(A) from (3R)-3-hydroxytetradecanoyl-[acyl-carrier-protein] and UDP-N-acetyl-alpha-D-glucosamine
Step 1 of 6: acyl-[acyl-carrier-protein]--UDP-N-acetylglucosamine O-acyltransferase (EC 2.3.1.129). Genes: lpxA (Paes_2016, B4S580)
  a (3R)-hydroxyacyl-[ACP] + UDP-N-acetyl-alpha-D-glucosamine = a UDP-3-O-[(3R)-3-hydroxyacyl]-N-acetyl-alpha-D-glucosamine + holo-[ACP] [RHEA:67812]
Step 2 of 6: UDP-3-O-acyl-N-acetylglucosamine deacetylase (EC 3.5.1.108); 3-hydroxyacyl-[acyl-carrier-protein] dehydratase (EC 4.2.1.59). Genes: lpxC (Paes_0499, B4S5F8)
  a UDP-3-O-[(3R)-3-hydroxyacyl]-N-acetyl-alpha-D-glucosamine + H2O = a UDP-3-O-[(3R)-3-hydroxyacyl]-alpha-D-glucosamine + acetate [RHEA:67816]
  a (3R)-hydroxyacyl-[ACP] = a (2E)-enoyl-[ACP] + H2O [RHEA:13097]
Step 6 of 6: tetraacyldisaccharide 4'-kinase (EC 2.7.1.130). Genes: lpxK (Paes_0485, B4S5E4)
  a lipid A disaccharide + ATP = a lipid IVA + ADP + H(+) [RHEA:67840]

Pathway: lipid IV(A) biosynthesis (glycolipid biosynthesis) in Prosthecochloris aestuarii DSM 271.
